Organism: Clostridium magnum DSM 2767. Proteins placed by automatic annotation (unreviewed entries).

Sub-pathway: L-threonine from L-aspartate
Step 1 of 5: aspartate kinase (EC 2.7.2.4). Genes: yclM (CLMAG_63640, A0A162QCD8), lysC_2 (CLMAG_33630, A0A162SM87), lysC_1 (CLMAG_15500, A0A162V2T6)
  L-aspartate + ATP = 4-phospho-L-aspartate + ADP [RHEA:23776]
Step 2 of 5: aspartate-semialdehyde dehydrogenase (EC 1.2.1.11). Genes: asd_2 (CLMAG_33620, A0A162SM73), asd_1 (CLMAG_06960, A0A162U8P9)
  L-aspartate 4-semialdehyde + phosphate + NADP(+) = 4-phospho-L-aspartate + NADPH + H(+) [RHEA:24284]
Step 3 of 5: homoserine dehydrogenase (EC 1.1.1.3). Genes: hom_4 (CLMAG_63650, A0A161YEI0), hom_2 (CLMAG_48090, A0A162REW0), hom_1 (CLMAG_23490, A0A162TE99)
  L-homoserine + NADP(+) = L-aspartate 4-semialdehyde + NADPH + H(+) [RHEA:15761]
Step 4 of 5: homoserine kinase (EC 2.7.1.39). Genes: thrB (CLMAG_63630, A0A161VZX9)
  L-homoserine + ATP = O-phospho-L-homoserine + ADP + H(+) [RHEA:13985]

Pathway: L-threonine biosynthesis (amino-acid biosynthesis) in Clostridium magnum DSM 2767.
